A KEGG organism pathway
Organism: Liolophura japonica (common chiton) (Eukaryotes > Animals > other Protostomes > Mollusks)
The steps and any description are KEGG's general ones. This genome's genes are matched to them by orthology.
Only part of this genome's gene assignments is listed here.

Reaction sequence 1 (genes listed for only part of it):
Step 1: D-Glucose 1-phosphate => UDP-glucose. UTP + D-Glucose 1-phosphate <=> Diphosphate + UDP-glucose (R00289, EC 2.7.7.9). Catalysed by UTP--glucose-1-phosphate uridylyltransferase: 135468047.
Step 2: UDP-glucose => UDP-glucuronate. UDP-glucose + H2O + 2 NAD+ <=> UDP-glucuronate + 2 NADH + 2 H+ (R00286, EC 1.1.1.22). Catalysed by UDPglucose 6-dehydrogenase: 135472731.
Step 3: UDP-glucuronate <=> beta-D-Glucuronoside. UDP-glucuronate + ROH <=> UDP + beta-D-Glucuronoside (R01383, EC 2.4.1.17). Catalysed by glucuronosyltransferase: 135463298, 135470568, 135473139, 135473962, 135475312.
Step 4: beta-D-Glucuronoside => D-Glucuronate. Reaction R01478.
Step 5: D-Glucuronate <=> L-Gulonate. L-Gulonate + NADP+ <=> D-Glucuronate + NADPH + H+ (R01481, EC 1.1.1.2). Catalysed by alcohol dehydrogenase (NADP+): 135478041.
Step 6: L-Gulonate <=> L-Gulono-1,4-lactone. L-Gulono-1,4-lactone + H2O <=> L-Gulonate (R02933, EC 3.1.1.17). Catalysed by gluconolactonase: 135465816, 135465821, 135466021, 135469722, 135469846, 135471605.
Step 7: L-Gulono-1,4-lactone => Ascorbate. L-Gulono-1,4-lactone + Oxygen <=> L-xylo-Hexulonolactone + Hydrogen peroxide (R03184, EC 1.1.3.8). Catalysed by L-gulonolactone oxidase: 135468544. Then: Ascorbate <=> L-xylo-Hexulonolactone (R00647). Non-enzymatic. Alternatively: L-Gulono-1,4-lactone + Oxygen <=> Ascorbate + Hydrogen peroxide (R10053, EC 1.1.3.8). Catalysed by L-gulonolactone oxidase: 135468544.

Further reactions:
- myo-Inositol => D-Glucuronate. myo-Inositol + Oxygen <=> D-Glucuronate + H2O (R01184, EC 1.13.99.1). Catalysed by inositol oxygenase: 135464673.
- L-Galactose => L-Galactono-1,4-lactone. L-Galactose + NAD+ <=> L-Galactono-1,4-lactone + NADH + H+ (R07675, EC 1.1.1.122). Catalysed by D-threo-aldose 1-dehydrogenase: 135467998.
- UDP-glucuronate => D-Glucuronate. UDP-glucuronate + H2O <=> UDP + D-Glucuronate (R08615, EC 2.4.1.17). Catalysed by glucuronosyltransferase: 135463298, 135470568, 135473139, 135473962, 135475312.
- D-Glucuronolactone <=> D-Glucarate. D-Glucuronolactone + NAD+ + 2 H2O <=> D-Glucarate + NADH + H+ (R02957, EC 1.2.1.3). Catalysed by aldehyde dehydrogenase (NAD+): 135474056, 135479610, 135480252; aldehyde dehydrogenase family 9 member A1: 135477483; aldehyde dehydrogenase family 7 member A1: 135472234.
- 2,5-Dioxopentanoate <=> 2-Oxoglutarate. 2,5-Dioxopentanoate + NADP+ + H2O <=> 2-Oxoglutarate + NADPH + H+ (R00264, EC 1.2.1.3). Catalysed by aldehyde dehydrogenase (NAD+): 135474056, 135479610, 135480252.

The pathway described above: Ascorbate and aldarate metabolism - Liolophura japonica (common chiton)
KEGG pathway ljp00053
Class: Metabolism > Carbohydrate metabolism

Modules complete in this genome:
- Ascorbate biosynthesis, animals, glucose-1P => ascorbate (M00129)
